A KEGG organism pathway
Organism: Aminipila butyrica (Prokaryotes > Bacteria > Clostridia > Aminipila)
Genes are placed on KEGG's reference pathway by orthology. The organism may not use every step.

[Reaction sequence 1 (genes listed for only part of it)]
1. GTP => 2,5-Diamino-6-(5-phospho-D-ribosylamino)pyrimidin-4(3H)-one. GTP + 4 H2O <=> Formate + 2,5-Diamino-6-(5-phospho-D-ribosylamino)pyrimidin-4(3H)-one + 2 Orthophosphate (R00425, EC 3.5.4.25). Catalysed by 3,4-dihydroxy 2-butanone 4-phosphate synthase / GTP cyclohydrolase II: Ami103574_10995.
2. 2,5-Diamino-6-(5-phospho-D-ribosylamino)pyrimidin-4(3H)-one => 5-Amino-6-(5'-phosphoribosylamino)uracil. 2,5-Diamino-6-(5-phospho-D-ribosylamino)pyrimidin-4(3H)-one + H2O <=> 5-Amino-6-(5'-phosphoribosylamino)uracil + Ammonia (R03459, EC 3.5.4.26). Catalysed by diaminohydroxyphosphoribosylaminopyrimidine deaminase / 5-amino-6-(5-phosphoribosylamino)uracil reductase: ribD (Ami103574_11005).
3. 5-Amino-6-(5'-phosphoribosylamino)uracil => 5-Amino-6-(5'-phospho-D-ribitylamino)uracil. 5-Amino-6-(5'-phospho-D-ribitylamino)uracil + NADP+ <=> 5-Amino-6-(5'-phosphoribosylamino)uracil + NADPH + H+ (R03458, EC 1.1.1.193). Catalysed by diaminohydroxyphosphoribosylaminopyrimidine deaminase / 5-amino-6-(5-phosphoribosylamino)uracil reductase: ribD.
4. 5-Amino-6-(5'-phospho-D-ribitylamino)uracil => 5-Amino-6-(1-D-ribitylamino)uracil. Reaction R07280. No gene is listed for this step.
5. New starting compound: D-Ribulose 5-phosphate => L-3,4-Dihydroxybutan-2-one 4-phosphate. D-Ribulose 5-phosphate <=> L-3,4-Dihydroxybutan-2-one 4-phosphate + Formate (R07281, EC 4.1.99.12). Catalysed by 3,4-dihydroxy 2-butanone 4-phosphate synthase / GTP cyclohydrolase II: Ami103574_10995.
6. 5-Amino-6-(1-D-ribitylamino)uracil + L-3,4-Dihydroxybutan-2-one 4-phosphate => 6,7-Dimethyl-8-(D-ribityl)lumazine. 5-Amino-6-(1-D-ribitylamino)uracil + L-3,4-Dihydroxybutan-2-one 4-phosphate <=> 6,7-Dimethyl-8-(D-ribityl)lumazine + 2 H2O + Orthophosphate (R04457, EC 2.5.1.78). Catalysed by 6,7-dimethyl-8-ribityllumazine synthase: Ami103574_10990.
7. 6,7-Dimethyl-8-(D-ribityl)lumazine => Riboflavin. 2 6,7-Dimethyl-8-(D-ribityl)lumazine <=> Riboflavin + 5-Amino-6-(1-D-ribitylamino)uracil (R00066, EC 2.5.1.9). Catalysed by riboflavin synthase: Ami103574_11000.
8. Riboflavin => FMN. ATP + Riboflavin <=> ADP + FMN (R00549, EC 2.7.1.26). Catalysed by riboflavin kinase / FMN adenylyltransferase: Ami103574_06775.
9. FMN => FAD. ATP + FMN <=> Diphosphate + FAD (R00161, EC 2.7.7.2). Catalysed by riboflavin kinase / FMN adenylyltransferase: Ami103574_06775.

[Further reactions]
- GTP => 2-Amino-5-formylamino-6-(5-phospho-D-ribosylamino)pyrimidin-4(3H)-one. GTP + 3 H2O <=> 2-Amino-5-formylamino-6-(5-phospho-D-ribosylamino)pyrimidin-4(3H)-one + 2 Orthophosphate (R07306, EC 3.5.4.29). Catalysed by GTP cyclohydrolase IIa: Ami103574_11595.
- Dimethylallyl diphosphate => Dimethylallyl phosphate. Dimethylallyl diphosphate + H2O <=> Dimethylallyl phosphate + Orthophosphate (R12896, EC 3.6.1.-). Catalysed by ADP-ribose diphosphatase: Ami103574_05810.
- Prenol => Dimethylallyl phosphate. Prenol + ATP <=> Dimethylallyl phosphate + ADP (R12897, EC 2.7.1.-). Catalysed by hydroxyethylthiazole kinase: thiM (Ami103574_10540).

[Compounds on the reference map, across all species]
FAD; GTP; FMN; D-Ribulose 5-phosphate; Dimethylallyl diphosphate; Riboflavin; Ribitol; Reduced riboflavin; 5-Amino-6-(5'-phosphoribosylamino)uracil; 2,5-Diamino-6-(5-phospho-D-ribosylamino)pyrimidin-4(3H)-one; FADH2; Prenol; Lumichrome; Reduced FMN; Dimethylbenzimidazole; 6,7-Dimethyl-8-(D-ribityl)lumazine; 5-Amino-6-(5'-phospho-D-ribitylamino)uracil; 5-Amino-6-(1-D-ribitylamino)uracil; 7-Hydroxy-6-methyl-8-ribityllumazine; L-3,4-Dihydroxybutan-2-one 4-phosphate; 2-Amino-5-formylamino-6-(5-phospho-D-ribosylamino)pyrimidin-4(3H)-one; 2,5-Diamino-6-(5-phospho-D-ribitylamino)pyrimidin-4(3H)-one; Dimethylallyl phosphate; Prenylated FMNH2

Name of this pathway: Riboflavin metabolism - Aminipila butyrica
KEGG pathway abut00740
Class: Metabolism > Metabolism of cofactors and vitamins

[Related pathways]
- Pentose phosphate pathway; Pentose and glucuronate interconversions; Purine metabolism; Porphyrin metabolism; Terpenoid backbone biosynthesis
